Organism: Microbulbifer aggregans. Proteins placed by automatic annotation (unreviewed entries).

Member: pyruvate, water dikinase (EC 2.7.9.2). Genes: ppsA_1 (AUP74_02549, A0A1C9W9V6), ppsA_2 (AUP74_02606, A0A1C9WA90)
  pyruvate + ATP + H2O = phosphoenolpyruvate + AMP + phosphate + 2 H(+) [RHEA:11364]
Member: glucose-6-phosphate isomerase (EC 5.3.1.9). Genes: pgi_1 (AUP74_00056, A0A1C9W308), pgi_2 (AUP74_01826, A0A1C9W7X0), pgi_3 (AUP74_03274, A0A1C9WBX1)
  alpha-D-glucose 6-phosphate = beta-D-fructose 6-phosphate [RHEA:11816]
Member: triose-phosphate isomerase (EC 5.3.1.1). Genes: tpiA (AUP74_01632, A0A1C9W7D6)
  D-glyceraldehyde 3-phosphate = dihydroxyacetone phosphate [RHEA:18585]
Member: phosphoenolpyruvate carboxykinase (ATP) (EC 4.1.1.49). Genes: pckA (AUP74_00713, A0A1C9W4W6)
  oxaloacetate + ATP = phosphoenolpyruvate + ADP + CO2 [RHEA:18617]

Pathway: gluconeogenesis (carbohydrate biosynthesis) in Microbulbifer aggregans.
